Pentose phosphate pathway in Corynebacterium sanguinis

Class: Carbohydrate degradation. Proteins placed by automatic annotation (unreviewed entries).

Sub-pathway: D-glyceraldehyde 3-phosphate and beta-D-fructose 6-phosphate from D-ribose 5-phosphate and D-xylulose 5-phosphate (non-oxidative stage)
Step 2 of 3: transaldolase (EC 2.2.1.2). Genes: tal (H0H28_09645, A0A6C1TYR0)
  D-sedoheptulose 7-phosphate + D-glyceraldehyde 3-phosphate = D-erythrose 4-phosphate + beta-D-fructose 6-phosphate [RHEA:17053]

Sub-pathway: D-ribulose 5-phosphate from D-glucose 6-phosphate (oxidative stage)
Step 1 of 3: glucose-6-phosphate dehydrogenase (NADP(+)) (EC 1.1.1.49); glucose-6-phosphate dehydrogenase [NAD(P)(+)] (EC 1.1.1.363). Genes: zwf (H0H28_09650, A0A6C1TYH6)
  D-glucose 6-phosphate + NADP(+) = 6-phospho-D-glucono-1,5-lactone + NADPH + H(+) [RHEA:15841]
Step 2 of 3: 6-phosphogluconolactonase (EC 3.1.1.31). Genes: pgl (H0H28_09660, A0A6C1TYH7)
  6-phospho-D-glucono-1,5-lactone + H2O = 6-phospho-D-gluconate + H(+) [RHEA:12556]
Step 3 of 3: phosphogluconate dehydrogenase (NADP(+)-dependent, decarboxylating) (EC 1.1.1.44). Genes: gndA (H0H28_03460, A0A838WZK8)
  6-phospho-D-gluconate + NADP(+) = D-ribulose 5-phosphate + CO2 + NADPH [RHEA:10116]
